Purine nucleoside salvage in Anaerosporomusa subterranea

Class: Purine metabolism. Proteins placed by automatic annotation (unreviewed entries).

Member: purine-nucleoside phosphorylase (EC 2.4.2.1). Genes: AXX12_03235 (A0A154BTL1)
  a purine D-ribonucleoside + phosphate = a purine nucleobase + alpha-D-ribose 1-phosphate [RHEA:19805]
